Organism: Salipiger thiooxidans. Proteins placed by automatic annotation (unreviewed entries).

Sub-pathway: L-tryptophan from chorismate
Step 1 of 5: anthranilate synthase (EC 4.1.3.27). Genes: trpE (SAMN04488105_111177, A0A1G7HV53)
  chorismate + L-glutamine = anthranilate + pyruvate + L-glutamate + H(+) [RHEA:21732]
Step 2 of 5: anthranilate phosphoribosyltransferase (EC 2.4.2.18). Genes: trpD (SAMN04488105_10941, A0A1G7GK16)
  N-(5-phospho-beta-D-ribosyl)anthranilate + diphosphate = 5-phospho-alpha-D-ribose 1-diphosphate + anthranilate [RHEA:11768]
Step 3 of 5: phosphoribosylanthranilate isomerase (EC 5.3.1.24). Genes: trpF (SAMN04488105_11289, A0A1G7I897)
  N-(5-phospho-beta-D-ribosyl)anthranilate = 1-(2-carboxyphenylamino)-1-deoxy-D-ribulose 5-phosphate [RHEA:21540]
Step 4 of 5: indole-3-glycerol-phosphate synthase (EC 4.1.1.48). Genes: trpC (SAMN04488105_10943, A0A1G7GJT3)
  1-(2-carboxyphenylamino)-1-deoxy-D-ribulose 5-phosphate + H(+) = (1S,2R)-1-C-(indol-3-yl)glycerol 3-phosphate + CO2 + H2O [RHEA:23476]
Step 5 of 5: tryptophan synthase (EC 4.2.1.20). Genes: trpB (SAMN04488105_10282, A0A1G7BC86), trpA (SAMN04488105_11783, A0A1G7K748)
  (1S,2R)-1-C-(indol-3-yl)glycerol 3-phosphate + L-serine = D-glyceraldehyde 3-phosphate + L-tryptophan + H2O [RHEA:10532]

Pathway: L-tryptophan biosynthesis (amino-acid biosynthesis) in Salipiger thiooxidans.
